A KEGG organism pathway
Organism: Polaribacter litorisediminis (Prokaryotes > Bacteria > Bacteroidota > Polaribacter)
Genes are placed on KEGG's reference pathway by orthology. The organism may not use every step.

## Reactions
  Acetyl-CoA <=> Acetoacetyl-CoA. 2 Acetyl-CoA <=> CoA + Acetoacetyl-CoA (R00238, EC 2.3.1.9). Catalysed by acetyl-CoA C-acetyltransferase: K8354_02165.
  (S)-3-Hydroxy-3-methylglutaryl-CoA => Acetoacetate + Acetyl-CoA. (S)-3-Hydroxy-3-methylglutaryl-CoA <=> Acetyl-CoA + Acetoacetate (R01360, EC 4.1.3.4). Catalysed by hydroxymethylglutaryl-CoA lyase: K8354_06515.
  Acetoacetate <=> Acetoacetyl-CoA. Succinyl-CoA + Acetoacetate <=> Succinate + Acetoacetyl-CoA (R00410, EC 2.8.3.5). Catalysed by 3-oxoacid CoA-transferase subunit A: K8354_14185; 3-oxoacid CoA-transferase subunit B: K8354_14175.
  Succinate <=> Fumarate. Quinone + Succinate <=> Hydroquinone + Fumarate (R02164, EC 1.3.5.1). Catalysed by succinate dehydrogenase flavoprotein subunit: K8354_14770, K8354_16570; succinate dehydrogenase iron-sulfur subunit: K8354_14775, K8354_16575; succinate dehydrogenase cytochrome b subunit: K8354_14765, K8354_16565.
  Pyruvate => Acetyl-CoA. Acetyl-CoA + Formate <=> CoA + Pyruvate (R00212, EC 2.3.1.54). Catalysed by formate C-acetyltransferase: pflB (K8354_14260).
  Pyruvate => (S)-2-Acetolactate. (S)-2-Acetolactate + CO2 <=> 2 Pyruvate (R00226, EC 2.2.1.6). Catalysed by acetolactate synthase I/II/III large subunit: ilvB (K8354_14520); acetolactate synthase I/III small subunit: ilvN (K8354_14515).
  Crotonoyl-CoA => Butanoyl-CoA. Butanoyl-CoA + NAD+ <=> Crotonoyl-CoA + NADH + H+ (R01171, EC 1.3.1.44). Catalysed by enoyl-[acyl-carrier protein] reductase / trans-2-enoyl-CoA reductase (NAD+): K8354_08925.
  Crotonoyl-CoA <=> (S)-3-Hydroxybutanoyl-CoA. (S)-3-Hydroxybutanoyl-CoA <=> Crotonoyl-CoA + H2O (R03026, EC 4.2.1.150). Catalysed by short-chain-enoyl-CoA hydratase: K8354_13875.
  (S)-3-Hydroxybutanoyl-CoA <=> Acetoacetyl-CoA. (S)-3-Hydroxybutanoyl-CoA + NAD+ <=> Acetoacetyl-CoA + NADH + H+ (R01975, EC 1.1.1.35). Catalysed by 3-hydroxyacyl-CoA dehydrogenase: K8354_10180.
  (S)-3-Hydroxybutanoyl-CoA <=> Acetoacetyl-CoA. (S)-3-Hydroxybutanoyl-CoA + NADP+ <=> Acetoacetyl-CoA + NADPH + H+ (R01976, EC 1.1.1.157). Catalysed by 3-hydroxybutyryl-CoA dehydrogenase: K8354_05485.

Name of this pathway: Butanoate metabolism - Polaribacter litorisediminis
KEGG pathway plit00650
Class: Metabolism > Carbohydrate metabolism
